Organism: Jeotgalibacillus malaysiensis. Proteins placed by automatic annotation (unreviewed entries).

Sub-pathway: S-adenosylmethioninamine from S-adenosyl-L-methionine
Step 1 of 1: adenosylmethionine decarboxylase (EC 4.1.1.50). Genes: speD (JMA_18440, A0A0B5ALY1), speH (JMA_24120, A0A0B5AUM5)
  S-adenosyl-L-methionine + H(+) = S-adenosyl 3-(methylsulfanyl)propylamine + CO2 [RHEA:15981]

Pathway: S-adenosylmethioninamine biosynthesis (amine and polyamine biosynthesis) in Jeotgalibacillus malaysiensis.
